# Cobalamin transport and metabolism - Nocardioides okcheonensis
KEGG pathway noq04980
Organism: Nocardioides okcheonensis (Prokaryotes > Bacteria > Actinomycetota > Nocardioides)
The steps and any description are KEGG's general ones. This genome's genes are matched to them by orthology.
Class: Organismal Systems > Digestive system

[Interactions and regulation (reference wiring, genes placed by orthology)]
- LN652_20090 [MMAB] activates Cob(II)alamin by binding.
- Cobamide coenzyme activates scpA/LN652_18245 [MUT].
- Cobamide coenzyme binds meaB.
- meaB binds scpA/LN652_18245 [MUT].

[Genes]
- LN652_20090: cob(I)yrinic acid a,c-diamide adenosyltransferase [K00798; EC 2.5.1.17]
- meaB (LN652_18255): methylmalonyl Co-A mutase-associated GTPase MeaB [K07588; EC 3.6.5.-]
- meaB (LN652_20260): methylmalonyl Co-A mutase-associated GTPase MeaB [K07588; EC 3.6.5.-]
- LN652_18245: methylmalonyl-CoA mutase family protein [K01847; EC 5.4.99.2]
- scpA (LN652_18250): methylmalonyl-CoA mutase [K01847; EC 5.4.99.2]
- metH (LN652_01870): methionine synthase [K00548; EC 2.1.1.13]
- LN652_16515: dihydropteroate synthase [K00548; EC 2.1.1.13]
